# ABC transporters - Streptomyces violaceus
KEGG pathway sjn02010
Organism: Streptomyces violaceus (Prokaryotes > Bacteria > Actinomycetota > Streptomyces)
Derived from the reference map by orthology, which does not show that the pathway is active here.
Class: Environmental Information Processing > Membrane transport

[Interactions and regulation (reference wiring, genes placed by orthology)]
Orthophosphate is linked to the complex of pstB + pstA + pstC + pstS/RI060_19020 [pstS] (relation type not given).
Teichoic acid is linked to the complex of RI060_25830 [tagH]/RI060_05775 [tagH] + RI060_25835 [tagG]/RI060_05780 [tagG] (relation type not given).
Alkanesulfonate is linked to the complex of RI060_16790 [ssuB] group (RI060_16790 [ssuB], RI060_27795 [ssuB], RI060_36935 [ssuB], RI060_01745 [ssuB], RI060_05610 [ssuB], RI060_08760 [ssuB]) + RI060_16785 [ssuC] group (RI060_16785 [ssuC], RI060_27800 [ssuC], RI060_36940 [ssuC], RI060_01740 [ssuC], RI060_05605 [ssuC], RI060_08765 [ssuC]) + RI060_16780 [ssuA] group (RI060_16780 [ssuA], RI060_27805 [ssuA], RI060_36930 [ssuA], RI060_01750 [ssuA], RI060_01760 [ssuA], RI060_05665 [ssuA], RI060_08755 [ssuA]) (relation type not given).
Oleandomycin is linked to the complex of RI060_16095 [oleC4]/RI060_30505 [oleC4] + RI060_16090 [oleC5]/RI060_30500 [oleC5] (relation type not given).
Spermidine/Putrescine is linked to the complex of RI060_11205 [potA] + RI060_11200 [potB] + RI060_11195 [potC] + RI060_11210 [potD] (relation type not given).
Thiamine is linked to the complex of RI060_11385 [thiQ] + RI060_11390 [thiP] + RI060_11395 [thiB] (relation type not given).
Molybdate is linked to the complex of RI060_35685 [modC] + modB + modA (relation type not given).
L-Glutamate is linked to the complex of RI060_07685 [gluA]/RI060_10735 [gluA] + RI060_10750 [gluD] + RI060_10745 [gluC] + RI060_10740 [gluB] (relation type not given).
Mannopine is linked to RI060_39615 [attA1] (relation type not given).
Maltose/Maltodextrin is linked to ugpC group (ugpC, RI060_33870 [msmX], RI060_27720 [msmX], RI060_27730 [msmX]) (relation type not given).
Betaine/Choline/L-Proline is linked to the complex of RI060_15585 [proV]/RI060_34355 [proV]/RI060_39015 [proV] + RI060_34360 [proW]/RI060_15580 [proW]/RI060_39020 [proW] + RI060_15575 [proX]/RI060_39025 [proX] (relation type not given).
Betaine/Choline/L-Proline is linked to the complex of RI060_26190 [opuA]/RI060_28425 [opuA]/RI060_09070 [opuA] + RI060_26185 [opuBD] group (RI060_26185 [opuBD], RI060_26195 [opuBD], RI060_28430 [opuBD], RI060_28435 [opuBD], RI060_09060 [opuBD], RI060_09065 [opuBD]) + RI060_26180 [opuC]/RI060_28440 [opuC]/RI060_09055 [opuC] (relation type not given).
Galactose oligosaccharide/Cyclomaltodextrin/Maltodextrin is linked to the complex of ugpC group + RI060_30615 [ganQ] + RI060_30610 [ganP] + RI060_30605 [cycB] (relation type not given).
L-Valine/L-Leucine/L-Isoleucine is linked to the complex of RI060_32000 [livF] group (RI060_32000 [livF], RI060_33590 [livF], RI060_38330 [livF], RI060_03465 [livF]) + RI060_32005 [livG]/RI060_38325 [livG]/RI060_03470 [livG] + RI060_32010 [livM]/RI060_38320 [livM]/RI060_03455 [livM] + RI060_32015 [livH]/RI060_38315 [livH]/RI060_03460 [livH] + RI060_23970 [livK] group (RI060_23970 [livK], RI060_32020 [livK], RI060_38335 [livK], RI060_03450 [livK]) (relation type not given).
Melibiose/Raffinose/Isomaltotriose is linked to the complex of ugpC group + RI060_35725 [msmG]/RI060_38550 [msmG]/RI060_09425 [msmG] + RI060_35720 [msmF]/RI060_38555 [msmF]/RI060_09430 [msmF] + RI060_35715 [msmE]/RI060_09435 [msmE]/RI060_38560 [msmE] (relation type not given).
Mannitol/D-Sorbitol is linked to the complex of ugpC group + RI060_32750 [smoG] + RI060_32755 [smoF] + RI060_32760 [smoE]/RI060_09720 [smoE] (relation type not given).
D-Methionine is linked to the complex of RI060_34680 [metN] + RI060_34685 [metI] + RI060_34690 [metQ] (relation type not given).
Urea is linked to RI060_40675 [urtA] (relation type not given).
Sucrose/Maltose/alpha,alpha-Trehalose is linked to the complex of RI060_25900 [aglE]/RI060_32485 [aglE] + ugpC group + RI060_25890 [aglG]/RI060_32495 [aglG] + RI060_25895 [aglF]/RI060_32490 [aglF] (relation type not given).
Digalacturonate is linked to the complex of RI060_02075 [aguG] + RI060_02080 [aguF] + RI060_02085 [aguE] (relation type not given).
Aldotetraouronic acid is linked to the complex of RI060_38615 [lplC]/RI060_09565 [lplC]/RI060_11125 [lplC] + RI060_38610 [lplB]/RI060_09570 [lplB]/RI060_11130 [lplB] + RI060_38620 [lplA]/RI060_09560 [lplA]/RI060_11135 [lplA] (relation type not given).
Oligopeptide is linked to the complex of RI060_14185 [oppF] + RI060_14190 [oppD] + RI060_14195 [oppC] + RI060_14200 [oppB] + RI060_14205 [oppA] (relation type not given).
alpha,alpha-Trehalose/Maltose is linked to the complex of RI060_05210 [thuG] + RI060_05215 [thuF] + RI060_20365 [thuE]/RI060_32475 [thuE]/RI060_05220 [thuE] (relation type not given).
N-Acetyl-D-glucosamine is linked to the complex of RI060_09525 [ngcG] + RI060_09530 [ngcF] + ngcE (relation type not given).
Cellobiose is linked to the complex of ugpC group + RI060_26855 [cebG]/RI060_32715 [cebG]/RI060_06315 [cebG] + RI060_26860 [cebF]/RI060_32710 [cebF]/RI060_06310 [cebF] + RI060_26865 [cebE]/RI060_32705 [cebE]/RI060_06305 [cebE] (relation type not given).
Chitobiose is linked to the complex of RI060_09165 [chiG] + RI060_09160 [chiF] + RI060_09155 [chiE] (relation type not given).
alpha-1,5-L-Arabinobiose/alpha-1,5-L-Arabinotriose/alpha-1,5-L-Arabinotetraose is linked to the complex of ugpC group + RI060_09115 [araQ] + RI060_09120 [araP] + RI060_09125 [araN] (relation type not given).
Chitobiose is linked to the complex of RI060_13545 [dasC]/RI060_26070 [dasC] + RI060_13550 [dasB]/RI060_26065 [dasB] + RI060_13555 [dasA]/RI060_26060 [dasA] + ugpC group (relation type not given).
Phospholipid is linked to the complex of RI060_30230 [mlaF] + RI060_30235 [mlaE]/RI060_30240 [mlaE] + RI060_30245 [mlaD] group (RI060_30245 [mlaD], RI060_30250 [mlaD], RI060_30255 [mlaD], RI060_30260 [mlaD], RI060_30265 [mlaD], RI060_30270 [mlaD]) (relation type not given).
Coelichelin/Fe-enterobactin is linked to the complex of RI060_26960 [desE]/RI060_05030 [fagD] + RI060_33425 [fepD]/RI060_05045 [fepD] + RI060_33435 [fepC]/RI060_05035 [fepC] + RI060_33430 [fepG]/RI060_05040 [fepG] (relation type not given).
Fe(III)hydroxamate is linked to the complex of RI060_07940 [fhuD] + RI060_07945 [fhuB] + RI060_07935 [fhuC] (relation type not given).
D-Glucose/D-Mannose is linked to ugpC group (relation type not given).
Adenosine/Inosine/Uridine is linked to the complex of RI060_15260 [bmpA]/RI060_15265 [bmpA] + RI060_15245 [nupC] + RI060_15255 [nupA] + RI060_15250 [nupB] (relation type not given).
Zinc cation is linked to the complex of RI060_28630 [znuC] + RI060_28625 [znuB] + RI060_28635 [znuA] (relation type not given).
D-Xylose is linked to the complex of RI060_09510 [xylG]/RI060_09710 [xylG] + RI060_09505 [xylH]/RI060_09715 [xylH] + RI060_17295 [xylF] group (RI060_17295 [xylF], RI060_19285 [xylF], RI060_09515 [xylF], RI060_09705 [xylF]) (relation type not given).
AI-2/D-Ribose/D-Xylose is linked to the complex of RI060_27165 [rbsA] group (RI060_27165 [rbsA], RI060_36985 [rbsA], RI060_39985 [rbsA], RI060_06860 [rbsA]) + RI060_36990 [rbsC]/RI060_39980 [rbsC]/RI060_06855 [rbsC] + RI060_27160 [rbsB] group (RI060_27160 [rbsB], RI060_36995 [rbsB], RI060_39990 [rbsB], RI060_04260 [rbsB], RI060_06850 [rbsB]) (relation type not given).
Cobalt ion is linked to the complex of cbiQ + RI060_24940 [cbiM]/RI060_03090 [cbiM] + RI060_24930 [cbiO]/RI060_03105 [cbiO] + RI060_03095 [cbiN] (relation type not given).
Nickel is linked to the complex of cbiQ + RI060_24940 [cbiM]/RI060_03090 [cbiM] + RI060_24930 [cbiO]/RI060_03105 [cbiO] (relation type not given).
Biotin is linked to RI060_27815 [bioY] (relation type not given).
D-Fructose is linked to the complex of RI060_19705 [frcA] + RI060_19700 [frcC] + RI060_19695 [frcB] (relation type not given).
D-Rhamnose is linked to the complex of RI060_02885 [rhaT] + RI060_02875 [rhaQ] + RI060_02880 [rhaP] + rhaS (relation type not given).
Biotin is linked to the complex of RI060_30015 [ecfT] + RI060_27815 [bioY] (relation type not given).

[Genes]
RI060_16780: ABC transporter substrate-binding protein [K15553]
RI060_27805: ABC transporter substrate-binding protein [K15553]
RI060_36930: ABC transporter substrate-binding protein [K15553]
RI060_01750: ABC transporter substrate-binding protein [K15553]
RI060_01760: ABC transporter substrate-binding protein [K15553]
RI060_05665: ABC transporter substrate-binding protein [K15553]
RI060_08755: aliphatic sulfonate ABC transporter substrate-binding protein [K15553]
RI060_16785: ABC transporter permease [K15554]
RI060_27800: ABC transporter permease [K15554]
RI060_36940: ABC transporter permease [K15554]
RI060_01740: ABC transporter permease [K15554]
RI060_05605: ABC transporter permease [K15554]
RI060_08765: ABC transporter permease [K15554]
RI060_16790: ABC transporter ATP-binding protein [K15555; EC 7.6.2.14]
RI060_27795: ABC transporter ATP-binding protein [K15555; EC 7.6.2.14]
RI060_36935: ABC transporter ATP-binding protein [K15555; EC 7.6.2.14]
RI060_01745: ABC transporter ATP-binding protein [K15555; EC 7.6.2.14]
RI060_05610: ABC transporter ATP-binding protein [K15555; EC 7.6.2.14]
RI060_08760: ABC transporter ATP-binding protein [K15555; EC 7.6.2.14]
modA (RI060_35695): molybdate ABC transporter substrate-binding protein [K02020]
modB (RI060_35690): molybdate ABC transporter permease subunit [K02018]
RI060_35685: ABC transporter ATP-binding protein [K02017; EC 7.3.2.5]
RI060_11395: thiamine ABC transporter substrate-binding protein [K02064]
RI060_11390: iron ABC transporter permease [K02063]
RI060_11385: ABC transporter ATP-binding protein [K02062; EC 7.6.2.15]
RI060_11210: spermidine/putrescine ABC transporter substrate-binding protein [K11069]
RI060_11195: ABC transporter permease [K11070]
RI060_11200: ABC transporter permease [K11071]
RI060_11205: ABC transporter ATP-binding protein [K11072; EC 7.6.2.11]
RI060_39615: ABC transporter ATP-binding protein [K11080]
RI060_15575: ABC transporter substrate-binding protein [K02002]
RI060_34360: ABC transporter permease/substrate binding protein [K02001]
RI060_39025: ABC transporter substrate-binding protein [K02002]
RI060_15580: ABC transporter permease subunit [K02001]
RI060_39020: ABC transporter permease subunit [K02001]
RI060_15585: glycine betaine/L-proline ABC transporter ATP-binding protein [K02000; EC 7.6.2.9]
RI060_34355: glycine betaine/L-proline ABC transporter ATP-binding protein [K02000; EC 7.6.2.9]
RI060_39015: glycine betaine/L-proline ABC transporter ATP-binding protein [K02000; EC 7.6.2.9]
RI060_26180: glycine betaine ABC transporter substrate-binding protein [K05845]
RI060_28440: ABC transporter substrate-binding protein [K05845]
RI060_09055: ABC transporter substrate-binding protein [K05845]
RI060_26185: ABC transporter permease [K05846]
RI060_26195: ABC transporter permease [K05846]
RI060_28430: ABC transporter permease [K05846]
RI060_28435: ABC transporter permease [K05846]
RI060_09060: ABC transporter permease [K05846]
RI060_09065: ABC transporter permease subunit [K05846]
RI060_26190: betaine/proline/choline family ABC transporter ATP-binding protein [K05847; EC 7.6.2.9]
RI060_28425: ATP-binding cassette domain-containing protein [K05847; EC 7.6.2.9]
RI060_09070: ABC transporter ATP-binding protein [K05847; EC 7.6.2.9]
ugpC (RI060_23340): sn-glycerol-3-phosphate ABC transporter ATP-binding protein UgpC [K10112; EC 7.5.2.-]
RI060_33870: ABC transporter ATP-binding protein [K10112; EC 7.5.2.-]
ugpC (RI060_05205): sn-glycerol-3-phosphate ABC transporter ATP-binding protein UgpC [K10112; EC 7.5.2.-]
RI060_27720: ABC transporter ATP-binding protein [K10112; EC 7.5.2.-]
RI060_27730: ABC transporter ATP-binding protein [K10112; EC 7.5.2.-]
RI060_30605: extracellular solute-binding protein [K15770]
RI060_30610: sugar ABC transporter permease [K15771]
RI060_30615: carbohydrate ABC transporter permease [K15772]
RI060_35715: extracellular solute-binding protein [K10117]
RI060_09435: ABC transporter substrate-binding protein [K10117]
RI060_38560: ABC transporter substrate-binding protein [K10117]
RI060_35720: sugar ABC transporter permease [K10118]
RI060_38555: sugar ABC transporter permease [K10118]
RI060_09430: sugar ABC transporter permease [K10118]
RI060_35725: carbohydrate ABC transporter permease [K10119]
RI060_38550: carbohydrate ABC transporter permease [K10119]
RI060_09425: carbohydrate ABC transporter permease [K10119]
RI060_32760: sugar ABC transporter substrate-binding protein [K10227]
RI060_09720: sugar ABC transporter substrate-binding protein [K10227]
RI060_32755: sugar ABC transporter permease [K10228]
RI060_32750: carbohydrate ABC transporter permease [K10229]
RI060_25900: ABC transporter substrate-binding protein [K10232]
RI060_32485: ABC transporter substrate-binding protein [K10232]
RI060_25895: sugar ABC transporter permease [K10233]
RI060_32490: ABC transporter permease subunit [K10233]
RI060_25890: carbohydrate ABC transporter permease [K10234]
RI060_32495: carbohydrate ABC transporter permease [K10234]
RI060_02085: extracellular solute-binding protein [K17241]
RI060_02080: sugar ABC transporter permease [K17242]
RI060_02075: carbohydrate ABC transporter permease [K17243]
RI060_38620: extracellular solute-binding protein [K17318]
RI060_09560: extracellular solute-binding protein [K17318]
RI060_11135: extracellular solute-binding protein [K17318]
RI060_38610: ABC transporter permease subunit [K17319]
RI060_09570: ABC transporter permease subunit [K17319]
RI060_11130: ABC transporter permease subunit [K17319]
RI060_38615: carbohydrate ABC transporter permease [K17320]
RI060_09565: carbohydrate ABC transporter permease [K17320]
RI060_11125: carbohydrate ABC transporter permease [K17320]
RI060_20365: extracellular solute-binding protein [K10236]
RI060_32475: ABC transporter substrate-binding protein [K10236]
RI060_05220: ABC transporter substrate-binding protein [K10236]
RI060_05215: sugar ABC transporter permease [K10237]
RI060_05210: carbohydrate ABC transporter permease [K10238]
ngcE (RI060_09535): N-acetylglucosamine/diacetylchitobiose ABC transporter substrate-binding protein [K10200]
RI060_09530: sugar ABC transporter permease [K10201]
RI060_09525: carbohydrate ABC transporter permease [K10202]
RI060_26865: extracellular solute-binding protein [K10240]
RI060_32705: extracellular solute-binding protein [K10240]
RI060_06305: extracellular solute-binding protein [K10240]
RI060_26860: sugar ABC transporter permease [K10241]
RI060_32710: sugar ABC transporter permease [K10241]
RI060_06310: sugar ABC transporter permease [K10241]
RI060_26855: carbohydrate ABC transporter permease [K10242]
RI060_32715: carbohydrate ABC transporter permease [K10242]
RI060_06315: carbohydrate ABC transporter permease [K10242]
RI060_13555: extracellular solute-binding protein [K17329]
RI060_26060: extracellular solute-binding protein [K17329]
RI060_13550: sugar ABC transporter permease [K17330]
RI060_26065: sugar ABC transporter permease [K17330]
RI060_13545: carbohydrate ABC transporter permease [K17331]
RI060_26070: carbohydrate ABC transporter permease [K17331]
RI060_09155: extracellular solute-binding protein [K17244]
RI060_09160: sugar ABC transporter permease [K17245]
RI060_09165: carbohydrate ABC transporter permease [K17246]
RI060_09125: ABC transporter substrate-binding protein [K17234]
RI060_09120: sugar ABC transporter permease [K17235]
RI060_09115: carbohydrate ABC transporter permease [K17236]
chvE (RI060_29600): sugar ABC transporter substrate-binding protein [K10546]
gguB (RI060_29590): sugar ABC transporter permease [K10547]
gguA (RI060_29595): sugar ABC transporter ATP-binding protein [K10548; EC 7.5.2.-]
RI060_30245: MCE family protein [K02067]
RI060_30250: MlaD family protein [K02067]
RI060_30255: MCE family protein [K02067]
RI060_30260: MCE family protein [K02067]
RI060_30265: MCE family protein [K02067]
RI060_30270: MlaD family protein [K02067]
RI060_30235: ABC transporter permease [K02066]
RI060_30240: ABC transporter permease [K02066]
RI060_30230: ABC transporter ATP-binding protein [K02065]
RI060_15260: BMP family ABC transporter substrate-binding protein [K07335]
RI060_15265: BMP family ABC transporter substrate-binding protein [K07335]
RI060_15250: ABC transporter permease [K23535]
RI060_15245: ABC transporter permease [K23536]
RI060_15255: ABC transporter ATP-binding protein [K23537]
RI060_27160: substrate-binding domain-containing protein [K10439]
RI060_36995: substrate-binding domain-containing protein [K10439]
RI060_39990: substrate-binding domain-containing protein [K10439]
RI060_04260: sugar ABC transporter substrate-binding protein [K10439]
RI060_06850: substrate-binding domain-containing protein [K10439]
RI060_36990: ABC transporter permease [K10440]
RI060_39980: ABC transporter permease [K10440]
RI060_06855: ABC transporter permease [K10440]
RI060_27165: sugar ABC transporter ATP-binding protein [K10441; EC 7.5.2.7]
RI060_36985: sugar ABC transporter ATP-binding protein [K10441; EC 7.5.2.7]
RI060_39985: sugar ABC transporter ATP-binding protein [K10441; EC 7.5.2.7]
RI060_06860: sugar ABC transporter ATP-binding protein [K10441; EC 7.5.2.7]
rbsD (RI060_27150): D-ribose pyranase [K06726; EC 5.4.99.62]
RI060_17295: substrate-binding domain-containing protein [K10543]
RI060_19285: substrate-binding domain-containing protein [K10543]
RI060_09515: substrate-binding domain-containing protein [K10543]
RI060_09705: substrate-binding domain-containing protein [K10543]
RI060_09505: sugar ABC transporter permease [K10544]
RI060_09715: sugar ABC transporter permease [K10544]
RI060_09510: ATP-binding cassette domain-containing protein [K10545; EC 7.5.2.10]
RI060_09710: ATP-binding cassette domain-containing protein [K10545; EC 7.5.2.10]
RI060_19695: sugar ABC transporter substrate-binding protein [K10552]
RI060_19700: ABC transporter permease [K10553]
RI060_19705: ATP-binding cassette domain-containing protein [K10554]
rhaS (RI060_02870): rhamnose ABC transporter substrate-binding protein [K10559]
RI060_02880: ABC transporter permease [K10560]
RI060_02875: ABC transporter permease [K10561]
RI060_02885: sugar ABC transporter ATP-binding protein [K10562; EC 7.5.2.-]
RI060_19020: substrate-binding domain-containing protein [K02040]
pstS (RI060_22750): phosphate ABC transporter substrate-binding protein PstS [K02040]
pstC (RI060_22745): phosphate ABC transporter permease subunit PstC [K02037]
pstA (RI060_22740): phosphate ABC transporter permease PstA [K02038]
pstB (RI060_22735): phosphate ABC transporter ATP-binding protein PstB [K02036; EC 7.3.2.1]
RI060_10740: glutamate ABC transporter substrate-binding protein [K10005]
RI060_10745: amino acid ABC transporter permease [K10006]
RI060_10750: amino acid ABC transporter permease [K10007]
RI060_07685: amino acid ABC transporter ATP-binding protein [K10008; EC 7.4.2.1]
RI060_10735: amino acid ABC transporter ATP-binding protein [K10008; EC 7.4.2.1]
RI060_23970: ABC transporter substrate-binding protein [K01999]
RI060_32020: branched-chain amino acid ABC transporter substrate-binding protein [K01999]
RI060_38335: ABC transporter substrate-binding protein [K01999]
RI060_03450: ABC transporter substrate-binding protein [K01999]
RI060_32015: branched-chain amino acid ABC transporter permease [K01997]
RI060_38315: branched-chain amino acid ABC transporter permease [K01997]
RI060_03460: branched-chain amino acid ABC transporter permease [K01997]
RI060_32010: branched-chain amino acid ABC transporter permease [K01998]
RI060_38320: branched-chain amino acid ABC transporter permease [K01998]
RI060_03455: branched-chain amino acid ABC transporter permease [K01998]
RI060_32005: ABC transporter ATP-binding protein [K01995]
RI060_38325: ABC transporter ATP-binding protein [K01995]
RI060_03470: ABC transporter ATP-binding protein [K01995]
RI060_32000: ABC transporter ATP-binding protein [K01996]
RI060_33590: ATP-binding cassette domain-containing protein [K01996]
RI060_38330: ABC transporter ATP-binding protein [K01996]
RI060_03465: ABC transporter ATP-binding protein [K01996]
RI060_34690: MetQ/NlpA family ABC transporter substrate-binding protein [K02073]
RI060_34685: methionine ABC transporter permease [K02072]
RI060_34680: ATP-binding cassette domain-containing protein [K02071]
RI060_40675: substrate-binding domain-containing protein [K11959]
RI060_14205: ABC transporter substrate-binding protein [K15580]
RI060_14200: ABC transporter permease [K15581]
RI060_14195: ABC transporter permease [K15582]
RI060_14190: ABC transporter ATP-binding protein [K15583]
RI060_14185: dipeptide ABC transporter ATP-binding protein [K10823]
RI060_26960: ABC transporter substrate-binding protein [K25287]
RI060_05030: iron-siderophore ABC transporter substrate-binding protein [K25286]
RI060_33425: iron chelate uptake ABC transporter family permease subunit [K23186]
RI060_05045: iron ABC transporter permease [K23186]
RI060_33430: iron chelate uptake ABC transporter family permease subunit [K23187]
RI060_05040: iron chelate uptake ABC transporter family permease subunit [K23187]
RI060_33435: ABC transporter ATP-binding protein [K23188; EC 7.2.2.17, 7.2.2.-]
RI060_05035: ABC transporter ATP-binding protein [K23188; EC 7.2.2.17, 7.2.2.-]
RI060_07940: iron-siderophore ABC transporter substrate-binding protein [K23227]
RI060_07945: iron ABC transporter permease [K23228]
RI060_07935: ABC transporter ATP-binding protein [K10829; EC 7.2.2.16]
RI060_28635: metal ABC transporter substrate-binding protein [K09815]
RI060_28625: metal ABC transporter permease [K09816]
RI060_28630: metal ABC transporter ATP-binding protein [K09817; EC 7.2.2.20]
RI060_03095: energy-coupling factor ABC transporter substrate-binding protein [K02009]
RI060_24940: energy-coupling factor ABC transporter permease [K02007]
RI060_03090: energy-coupling factor ABC transporter permease [K02007]
cbiQ (RI060_24935): cobalt ECF transporter T component CbiQ [K02008]
cbiQ (RI060_03100): cobalt ECF transporter T component CbiQ [K02008]
RI060_24930: ABC transporter ATP-binding protein [K02006]
RI060_03105: ATP-binding cassette domain-containing protein [K02006]
RI060_27815: biotin transporter BioY [K03523]
RI060_30015: energy-coupling factor transporter transmembrane component T [K16785]
RI060_25835: ABC transporter permease [K09692]
RI060_05780: ABC transporter permease [K09692]
RI060_25830: ABC transporter ATP-binding protein [K09693; EC 7.5.2.4]
RI060_05775: ABC transporter ATP-binding protein [K09693; EC 7.5.2.4]
RI060_16090: ABC transporter permease [K18233]
RI060_30500: ABC transporter permease [K18233]
RI060_16095: ATP-binding cassette domain-containing protein [K18232]
RI060_30505: ATP-binding cassette domain-containing protein [K18232]
ftsX (RI060_25940): permease-like cell division protein FtsX [K09811]
ftsE (RI060_25935): cell division ATP-binding protein FtsE [K09812]
RI060_05235: ABC transporter ATP-binding protein [K14698; EC 7.-.-.-]
RI060_05240: ABC transporter ATP-binding protein [K14699; EC 7.-.-.-]
RI060_28955: ABC transporter ATP-binding protein [K18887]
RI060_28950: ABC transporter ATP-binding protein [K18888]
cydD (RI060_21405): thiol reductant ABC exporter subunit CydD [K16014]
RI060_07445: ABC-F family ATP-binding cassette domain-containing protein [K18230]
